# Valine, leucine and isoleucine biosynthesis - Chitinophaga oryzae
KEGG pathway coy00290
Organism: Chitinophaga oryzae (Prokaryotes > Bacteria > Bacteroidota > Chitinophaga)
Projected from a reference pathway through KEGG orthologs, so not all of it need apply to this organism.
Class: Metabolism > Amino acid metabolism

Valine/isoleucine biosynthesis, pyruvate => valine / 2-oxobutanoate => isoleucine (module M00019, complete in this genome):
1. Pyruvate => (S)-2-Acetolactate. (S)-2-Acetolactate + CO2 <=> 2 Pyruvate (R00226, EC 2.2.1.6). Catalysed by acetolactate synthase I/II/III large subunit: HF329_14155, ilvB (HF329_19315); acetolactate synthase I/III small subunit: ilvN (HF329_19310).
2. (S)-2-Acetolactate <=> 3-Hydroxy-3-methyl-2-oxobutanoic acid (R05071, EC 1.1.1.86). Catalysed by ketol-acid reductoisomerase: ilvC (HF329_19305).
3. 3-Hydroxy-3-methyl-2-oxobutanoic acid <=> (R)-2,3-Dihydroxy-3-methylbutanoate. (R)-2,3-Dihydroxy-3-methylbutanoate + NADP+ <=> 3-Hydroxy-3-methyl-2-oxobutanoic acid + NADPH + H+ (R04440, EC 1.1.1.86). Catalysed by ketol-acid reductoisomerase: ilvC.
  Alternative to steps 2-3: (S)-2-Acetolactate => (R)-2,3-Dihydroxy-3-methylbutanoate. (R)-2,3-Dihydroxy-3-methylbutanoate + NADP+ <=> (S)-2-Acetolactate + NADPH + H+ (R04439, EC 1.1.1.86). Catalysed by ketol-acid reductoisomerase: ilvC.
4. (R)-2,3-Dihydroxy-3-methylbutanoate => 3-Methyl-2-oxobutanoic acid. (R)-2,3-Dihydroxy-3-methylbutanoate <=> 3-Methyl-2-oxobutanoic acid + H2O (R04441, EC 4.2.1.9). Catalysed by dihydroxy-acid dehydratase: ilvD (HF329_19320).
5. 3-Methyl-2-oxobutanoic acid => L-Valine. L-Valine + 2-Oxoglutarate <=> 3-Methyl-2-oxobutanoic acid + L-Glutamate (R01214, EC 2.6.1.42). Catalysed by branched-chain amino acid aminotransferase: HF329_19325, HF329_20945, HF329_29985.
6. New starting compound: 2-Oxobutanoate => (S)-2-Aceto-2-hydroxybutanoate. Pyruvate + 2-Oxobutanoate <=> (S)-2-Aceto-2-hydroxybutanoate + CO2 (R08648, EC 2.2.1.6). Catalysed by acetolactate synthase I/II/III large subunit: HF329_14155, ilvB; acetolactate synthase I/III small subunit: ilvN.
7. (S)-2-Aceto-2-hydroxybutanoate <=> (R)-3-Hydroxy-3-methyl-2-oxopentanoate (R05069, EC 1.1.1.86). Catalysed by ketol-acid reductoisomerase: ilvC.
8. (R)-3-Hydroxy-3-methyl-2-oxopentanoate <=> (R)-2,3-Dihydroxy-3-methylpentanoate. (R)-2,3-Dihydroxy-3-methylpentanoate + NADP+ <=> (R)-3-Hydroxy-3-methyl-2-oxopentanoate + NADPH + H+ (R05068, EC 1.1.1.86). Catalysed by ketol-acid reductoisomerase: ilvC.
9. (R)-2,3-Dihydroxy-3-methylpentanoate => (S)-3-Methyl-2-oxopentanoic acid. (R)-2,3-Dihydroxy-3-methylpentanoate <=> (S)-3-Methyl-2-oxopentanoic acid + H2O (R05070, EC 4.2.1.9). Catalysed by dihydroxy-acid dehydratase: ilvD.
10. (S)-3-Methyl-2-oxopentanoic acid => L-Isoleucine. L-Isoleucine + 2-Oxoglutarate <=> (S)-3-Methyl-2-oxopentanoic acid + L-Glutamate (R02199, EC 2.6.1.42). Catalysed by branched-chain amino acid aminotransferase: HF329_19325, HF329_20945, HF329_29985.

Isoleucine biosynthesis, pyruvate => 2-oxobutanoate (module M00535, complete in this genome):
1. Pyruvate => (R)-2-Methylmalate. Acetyl-CoA + Pyruvate + H2O <=> (R)-2-Methylmalate + CoA (R07399, EC 2.3.3.21). Catalysed by (R)-citramalate synthase: HF329_14665.
2. (R)-2-Methylmalate => 2-Methylmaleate. (R)-2-Methylmalate <=> 2-Methylmaleate + H2O (R03896, EC 4.2.1.35). Catalysed by 3-isopropylmalate/(R)-2-methylmalate dehydratase large subunit: leuC (HF329_14655), leuC (HF329_32095); 3-isopropylmalate/(R)-2-methylmalate dehydratase small subunit: leuD (HF329_14660), leuD (HF329_32105).
3. 2-Methylmaleate => D-erythro-3-Methylmalate. 2-Methylmaleate + H2O <=> D-erythro-3-Methylmalate (R03898, EC 4.2.1.35). Catalysed by 3-isopropylmalate/(R)-2-methylmalate dehydratase large subunit: leuC; 3-isopropylmalate/(R)-2-methylmalate dehydratase small subunit: leuD.
4. D-erythro-3-Methylmalate => 2-Oxobutanoate. 2-Oxobutanoate + CO2 + NADH + H+ <=> D-erythro-3-Methylmalate + NAD+ (R00994, EC 1.1.1.85). Catalysed by 3-isopropylmalate dehydrogenase: leuB (HF329_14670), leuB (HF329_32110).

Leucine biosynthesis, 2-oxoisovalerate => 2-oxoisocaproate (module M00432, complete in this genome):
1. 3-Methyl-2-oxobutanoic acid + Acetyl-CoA => alpha-Isopropylmalate. alpha-Isopropylmalate + CoA <=> Acetyl-CoA + 3-Methyl-2-oxobutanoic acid + H2O (R01213, EC 2.3.3.13). Catalysed by 2-isopropylmalate synthase: HF329_32115.
2. alpha-Isopropylmalate <=> (2R,3S)-3-Isopropylmalate. alpha-Isopropylmalate <=> 2-Isopropylmaleate + H2O (R03968, EC 4.2.1.33). Catalysed by 3-isopropylmalate/(R)-2-methylmalate dehydratase large subunit: leuC; 3-isopropylmalate/(R)-2-methylmalate dehydratase small subunit: leuD. Then: (2R,3S)-3-Isopropylmalate <=> 2-Isopropylmaleate + H2O (R04001, EC 4.2.1.33). Catalysed by 3-isopropylmalate/(R)-2-methylmalate dehydratase large subunit: leuC; 3-isopropylmalate/(R)-2-methylmalate dehydratase small subunit: leuD.
3. (2R,3S)-3-Isopropylmalate => 4-Methyl-2-oxopentanoate. (2R,3S)-3-Isopropylmalate + NAD+ <=> (2S)-2-Isopropyl-3-oxosuccinate + NADH + H+ (R04426, EC 1.1.1.85). Catalysed by 3-isopropylmalate dehydrogenase: leuB. Then: 4-Methyl-2-oxopentanoate + CO2 <=> (2S)-2-Isopropyl-3-oxosuccinate (R01652). Non-enzymatic.

Further reactions:
  L-Threonine => 2-Oxobutanoate. L-Threonine <=> 2-Oxobutanoate + Ammonia (R00996, EC 4.3.1.19). Catalysed by threonine dehydratase: ilvA (HF329_19300).
  L-Leucine <=> 4-Methyl-2-oxopentanoate. L-Leucine + 2-Oxoglutarate <=> 4-Methyl-2-oxopentanoate + L-Glutamate (R01090, EC 2.6.1.42). Catalysed by branched-chain amino acid aminotransferase: HF329_19325, HF329_20945, HF329_29985.

Modules complete in this genome:
  Valine/isoleucine biosynthesis, pyruvate => valine / 2-oxobutanoate => isoleucine (M00019)
  Isoleucine biosynthesis, pyruvate => 2-oxobutanoate (M00535)
  Isoleucine biosynthesis, threonine => 2-oxobutanoate => isoleucine (M00570)
  Leucine biosynthesis, 2-oxoisovalerate => 2-oxoisocaproate (M00432)
